L-methionine biosynthesis via salvage pathway in Aspergillus avenaceus

Class: Amino-acid biosynthesis. Proteins placed by automatic annotation (unreviewed entries).

Sub-pathway: S-methyl-5-thio-alpha-D-ribose 1-phosphate from S-methyl-5'-thioadenosine (phosphorylase route)
Step 1 of 1: S-methyl-5'-thioadenosine phosphorylase (EC 2.4.2.28). Genes: BDV25DRAFT_134324 (A0A5N6TEP2)
  S-methyl-5'-thioadenosine + phosphate = 5-(methylsulfanyl)-alpha-D-ribose 1-phosphate + adenine [RHEA:11852]

Sub-pathway: L-methionine from S-methyl-5-thio-alpha-D-ribose 1-phosphate
Step 1 of 6: S-methyl-5-thioribose-1-phosphate isomerase (EC 5.3.1.23). Genes: MRI1 (BDV25DRAFT_167289, A0A5N6TCY6)
  5-(methylsulfanyl)-alpha-D-ribose 1-phosphate = 5-(methylsulfanyl)-D-ribulose 1-phosphate [RHEA:19989]
Step 2 of 6: methylthioribulose 1-phosphate dehydratase (EC 4.2.1.109). Genes: MDE1 (BDV25DRAFT_158582, A0A5N6TPL2)
  5-(methylsulfanyl)-D-ribulose 1-phosphate = 5-methylsulfanyl-2,3-dioxopentyl phosphate + H2O [RHEA:15549]
Step 5 of 6: acireductone dioxygenase (Ni(2+)-requiring) (EC 1.13.11.53); acireductone dioxygenase (Fe(2+)-requiring) (EC 1.13.11.54). Genes: ADI1 (BDV25DRAFT_60862, A0A5N6THZ0)
  1,2-dihydroxy-5-(methylsulfanyl)pent-1-en-3-one + O2 = 3-(methylsulfanyl)propanoate + CO + formate + 2 H(+) [RHEA:14161]
  1,2-dihydroxy-5-(methylsulfanyl)pent-1-en-3-one + O2 = 4-methylsulfanyl-2-oxobutanoate + formate + 2 H(+) [RHEA:24504]
